# Exopolysaccharide biosynthesis - Streptomyces globisporus
KEGG pathway sgb00543
Organism: Streptomyces globisporus (Prokaryotes > Bacteria > Actinomycetota > Streptomyces)
Derived from the reference map by orthology, which does not show that the pathway is active here.
Class: Metabolism > Glycan biosynthesis and metabolism

## Genes
* WQO_27580: glycosyltransferase WbuB [K03208]
* WQO_24665: transferase [K02851; EC 2.7.8.33, 2.7.8.35]
